DTTP biosynthesis in Psychrobacter sanguinis

Class: Pyrimidine metabolism. Proteins placed by automatic annotation (unreviewed entries).

Member: thymidylate synthase (EC 2.1.1.45). Genes: thyA (GB996_07125, A0A844M221)
  dUMP + (6R)-5,10-methylene-5,6,7,8-tetrahydrofolate = 7,8-dihydrofolate + dTMP [RHEA:12104]
